Pathway: N-Glycan biosynthesis - Silurus meridionalis (southern catfish)
KEGG pathway smeo00510
Organism: Silurus meridionalis (southern catfish) (Eukaryotes > Animals > Fishes > Siluriformes)
The steps and any description are KEGG's general ones. This genome's genes are matched to them by orthology.
Class: Metabolism > Glycan biosynthesis and metabolism

N-glycan precursor biosynthesis (module M00055, complete in this genome):
1) Dolichyl phosphate => N-Acetyl-D-glucosaminyldiphosphodolichol. UDP-N-acetyl-alpha-D-glucosamine + Dolichyl phosphate <=> UMP + N-Acetyl-D-glucosaminyldiphosphodolichol (R05969, EC 2.7.8.15). Catalysed by UDP-N-acetylglucosamine--dolichyl-phosphate N-acetylglucosaminephosphotransferase: dpagt1 (124379533).
2) N-Acetyl-D-glucosaminyldiphosphodolichol => N,N'-Chitobiosyldiphosphodolichol. UDP-N-acetyl-D-glucosamine + N-Acetyl-D-glucosaminyldiphosphodolichol <=> UDP + N,N'-Chitobiosyldiphosphodolichol (R05970, EC 2.4.1.141). Catalysed by beta-1,4-N-acetylglucosaminyltransferase: zgc:92907 (124385989), alg13 (124398390); beta-1,4-N-acetylglucosaminyltransferase: alg14 (124385222).
3) N,N'-Chitobiosyldiphosphodolichol => (GlcNAc)2 (Man)1 (PP-Dol)1. GDP-D-mannose + N,N'-Chitobiosyldiphosphodolichol <=> GDP + G00003 (R05972, EC 2.4.1.142). Catalysed by beta-1,4-mannosyltransferase: alg1 (124396902).
4) (GlcNAc)2 (Man)1 (PP-Dol)1 => (GlcNAc)2 (Man)2 (PP-Dol)1. GDP-D-mannose + G00003 <=> GDP + G00004 (R05973, EC 2.4.1.132). Catalysed by alpha-1,3/alpha-1,6-mannosyltransferase: alg2 (124375490).
5) (GlcNAc)2 (Man)2 (PP-Dol)1 => (GlcNAc)2 (Man)3 (PP-Dol)1. GDP-D-mannose + G00004 <=> GDP + G00005 (R06238, EC 2.4.1.257). Catalysed by alpha-1,3/alpha-1,6-mannosyltransferase: alg2.
6) (GlcNAc)2 (Man)3 (PP-Dol)1 => (GlcNAc)2 (Man)4 (PP-Dol)1. G00005 + GDP-D-mannose <=> G10526 + GDP (R06127, EC 2.4.1.131). Catalysed by alpha-1,2-mannosyltransferase: alg11 (124378594).
7) (GlcNAc)2 (Man)4 (PP-Dol)1 => (GlcNAc)2 (Man)5 (PP-Dol)1. G10526 + GDP-D-mannose <=> G00006 + GDP (R06128, EC 2.4.1.131). Catalysed by alpha-1,2-mannosyltransferase: alg11.
8) (GlcNAc)2 (Man)5 (PP-Dol)1 => (GlcNAc)2 (Man)6 (PP-Dol)1. Dolichyl phosphate D-mannose + G00006 <=> Dolichyl phosphate + G10595 (R06258, EC 2.4.1.258). Catalysed by alpha-1,3-mannosyltransferase: alg3 (124402853).
9) (GlcNAc)2 (Man)6 (PP-Dol)1 => (GlcNAc)2 (Man)7 (PP-Dol)1. Dolichyl phosphate D-mannose + G10595 <=> Dolichyl phosphate + G10596 (R06259, EC 2.4.1.259). Catalysed by alpha-1,2-mannosyltransferase: alg9 (124379536).
10) (GlcNAc)2 (Man)7 (PP-Dol)1 => (GlcNAc)2 (Man)8 (PP-Dol)1. Dolichyl phosphate D-mannose + G10596 <=> Dolichyl phosphate + G10597 (R06260, EC 2.4.1.260). Catalysed by alpha-1,6-mannosyltransferase: alg12 (124400835).
11) (GlcNAc)2 (Man)8 (PP-Dol)1 => (GlcNAc)2 (Man)9 (PP-Dol)1. Dolichyl phosphate D-mannose + G10597 <=> Dolichyl phosphate + G00007 (R06261, EC 2.4.1.261). Catalysed by alpha-1,2-mannosyltransferase: alg9.
12) From the substrate of step 1: Dolichyl phosphate => Dolichyl beta-D-glucosyl phosphate. UDP-glucose + Dolichyl phosphate <=> UDP + Dolichyl beta-D-glucosyl phosphate (R01005, EC 2.4.1.117). Catalysed by dolichyl-phosphate beta-glucosyltransferase: alg5 (124393905).
13) Dolichyl beta-D-glucosyl phosphate + (GlcNAc)2 (Man)9 (PP-Dol)1 => (Glc)1 (GlcNAc)2 (Man)9 (PP-Dol)1. Dolichyl D-glucosyl phosphate + G00007 <=> Dolichyl phosphate + G10598 (R06262, EC 2.4.1.267). Catalysed by alpha-1,3-glucosyltransferase: alg6 (124388219).
14) (Glc)1 (GlcNAc)2 (Man)9 (PP-Dol)1 => (Glc)2 (GlcNAc)2 (Man)9 (PP-Dol)1. Dolichyl D-glucosyl phosphate + G10598 <=> Dolichyl phosphate + G10599 (R06263, EC 2.4.1.265). Catalysed by alpha-1,3-glucosyltransferase: alg8 (124398060).
15) (Glc)2 (GlcNAc)2 (Man)9 (PP-Dol)1 => (Glc)3 (GlcNAc)2 (Man)9 (PP-Dol)1. Dolichyl D-glucosyl phosphate + G10599 <=> Dolichyl phosphate + G00008 (R06264, EC 2.4.1.256). Catalysed by alpha-1,2-glucosyltransferase: alg10 (124401789).

N-glycan biosynthesis, complex type (module M00075, complete in this genome):
1) (GlcNAc)3 (Man)5 (Asn)1 => (GlcNAc)3 (Man)3 (Asn)1. G00013 + 2 H2O <=> G00014 + 2 alpha-D-Mannose (R05984, EC 3.2.1.114). Catalysed by alpha-mannosidase II: man2a2 (124392803).
2) (GlcNAc)3 (Man)3 (Asn)1 => (GlcNAc)4 (Man)3 (Asn)1. UDP-N-acetyl-D-glucosamine + G00014 <=> UDP + G00015 (R05985, EC 2.4.1.143). Catalysed by alpha-1,6-mannosyl-glycoprotein beta-1,2-N-acetylglucosaminyltransferase: 124377443.
3) (GlcNAc)4 (Man)3 (Asn)1 => (GlcNAc)5 (Man)3 (Asn)1. UDP-N-acetyl-D-glucosamine + G00015 <=> UDP + G00019 (R05986, EC 2.4.1.144). Catalysed by beta-1,4-mannosyl-glycoprotein beta-1,4-N-acetylglucosaminyltransferase: mgat3a (124381865), mgat3b (124383183).
4) From the product of step 2: (GlcNAc)4 (Man)3 (Asn)1 => (GlcNAc)5 (Man)3 (Asn)1. UDP-N-acetyl-D-glucosamine + G00015 <=> UDP + G00020 (R05987, EC 2.4.1.145). Catalysed by alpha-1,3-mannosylglycoprotein beta-1,4-N-acetylglucosaminyltransferase A/B: mgat4a (124382908), zgc:154054 (124385948), mgat4b (124386021).
5) (GlcNAc)5 (Man)3 (Asn)1 => (GlcNAc)6 (Man)3 (Asn)1. UDP-N-acetyl-D-glucosamine + G00020 <=> UDP + G00021 (R05991, EC 2.4.1.155). Catalysed by alpha-1,3(6)-mannosylglycoprotein beta-1,6-N-acetyl-glucosaminyltransferase: mgat5 (124379668); mannosyl alpha-1,6-glycoprotein beta-1,6-N-acetyl-glucosaminyltransferase, isozyme B: 124393300, 124396311.
6) (GlcNAc)6 (Man)3 (Asn)1 => (GlcNAc)7 (Man)3 (Asn)1. UDP-N-acetyl-D-glucosamine + G00021 <=> UDP + G00022 (R05992, EC 2.4.1.201). Catalysed by alpha-1,3-mannosylglycoprotein beta-1,4-N-acetylglucosaminyltransferase C: mgat4c (124395386), zgc:101663 (124399071).
7) From the product of step 2: (GlcNAc)4 (Man)3 (Asn)1 => Core fucose. GDP-L-fucose + G00015 <=> GDP + Core fucose (R05988, EC 2.4.1.68). Catalysed by glycoprotein 6-alpha-L-fucosyltransferase: fut8b (124377374), fut8a (124390193).
8) Core fucose => (Gal)2 (GlcNAc)4 (LFuc)1 (Man)3 (Asn)1. 2 UDP-D-galactose + Core fucose <=> 2 UDP + G00017 (R05989, EC 2.4.1.38). Catalysed by beta-1,4-galactosyltransferase 1: 124381523, b4galt1l (124396963); beta-1,4-galactosyltransferase 2: b4galt2 (124387942); beta-1,4-galactosyltransferase 3: si:dkey-199f5.8 (124403633).
9) (Gal)2 (GlcNAc)4 (LFuc)1 (Man)3 (Asn)1 => DS 3. 2 CMP-N-acetylneuraminate + G00017 <=> 2 CMP + DS 3 (R05990, EC 2.4.3.1). Catalysed by beta-galactoside alpha-2,6-sialyltransferase (sialyltransferase 1): st6gal1 (124398265).

N-glycan precursor trimming (module M00073, complete in this genome):
1) (Glc)3 (GlcNAc)2 (Man)9 (Asn)1 => (Glc)2 (GlcNAc)2 (Man)9 (Asn)1. H2O + G00009 <=> beta-D-Glucose + G00171 (R05979, EC 3.2.1.106). Catalysed by mannosyl-oligosaccharide glucosidase: mogs (124381661).
2) (Glc)2 (GlcNAc)2 (Man)9 (Asn)1 => (Glc)1 (GlcNAc)2 (Man)9 (Asn)1. H2O + G00171 <=> D-Glucose + G00010 (R05980, EC 3.2.1.207). Catalysed by mannosyl-oligosaccharide alpha-1,3-glucosidase: ganaba (124378759), ganabb (124386001).
3) (Glc)1 (GlcNAc)2 (Man)9 (Asn)1 => (GlcNAc)2 (Man)9 (Asn)1. H2O + G00010 <=> D-Glucose + G00011 (R05981, EC 3.2.1.207). Catalysed by mannosyl-oligosaccharide alpha-1,3-glucosidase: ganaba, ganabb.
4) (GlcNAc)2 (Man)9 (Asn)1 => (GlcNAc)2 (Man)8 (Asn)1. H2O + G00011 <=> D-Mannose + G10694 (R06722, EC 3.2.1.209). Catalysed by endoplasmic reticulum Man9GlcNAc2 1,2-alpha-mannosidase: man1b1b (124380546), man1b1a (124398172).
5) (GlcNAc)2 (Man)8 (Asn)1 => (GlcNAc)2 (Man)5 (Asn)1. G10694 + 3 H2O <=> G00012 + 3 D-Mannose (R12479, EC 3.2.1.113). Catalysed by mannosyl-oligosaccharide alpha-1,2-mannosidase: man1a1 (124376522), man1a2 (124381314), 124403718.

Further reactions:
  (Glc)3 (GlcNAc)2 (Man)9 (PP-Dol)1 + Protein asparagine => Dolichyl diphosphate + (Glc)3 (GlcNAc)2 (Man)9 (Asn)1. Protein asparagine + G00008 <=> Dolichyl diphosphate + G00009 (R05976, EC 2.4.99.18). Catalysed by dolichyl-diphosphooligosaccharide---protein glycosyltransferase subunit 4: ost4 (124401178); dolichyl-diphosphooligosaccharide---protein glycosyltransferase: stt3b (124385288), stt3a (124393915); dolichyl-diphosphooligosaccharide---protein glycosyltransferase subunit 1 (ribophorin I): rpn1 (124402549); dolichyl-diphosphooligosaccharide---protein glycosyltransferase subunit DAD1/OST2: 124399037; dolichyl-diphosphooligosaccharide---protein glycosyltransferase subunit MAGT1/TUSC3: tusc3 (124381660), magt1 (124386494); oligosaccharyltransferase complex subunit OSTC: ostc (124387452); transmembrane protein 258: tmem258 (124391916); dolichyl-diphosphooligosaccharide--protein glycosyltransferase subunit KCP2: krtcap2 (124384240).
  Dolichol => Dolichyl phosphate. CTP + Dolichol <=> CDP + Dolichyl phosphate (R01018, EC 2.7.1.108). Catalysed by dolichol kinase: dolk (124397561).
  GDP-mannose + Dolichyl phosphate => Dolichyl phosphate D-mannose. GDP-mannose + Dolichyl phosphate <=> GDP + Dolichyl phosphate D-mannose (R01009, EC 2.4.1.83). Catalysed by dolichol phosphate-mannose biosynthesis regulatory protein: dpm2 (124378801); dolichol-phosphate mannosyltransferase subunit 3: dpm3 (124382030).
  (GlcNAc)2 (Man)5 (Asn)1 => (GlcNAc)3 (Man)5 (Asn)1. UDP-N-acetyl-D-glucosamine + G00012 <=> UDP + G00013 (R05983, EC 2.4.1.101). Catalysed by alpha-1,3-mannosyl-glycoprotein beta-1,2-N-acetylglucosaminyltransferase: mgat1b (124381968), mgat1a (124394720).
  Dolichyl diphosphate => Dolichyl phosphate. Dolichyl diphosphate + H2O <=> Dolichyl phosphate + Orthophosphate (R01004, EC 3.6.1.43). Catalysed by dolichyldiphosphatase: dolpp1 (124397646).
  Polyprenol => Dolichol. Dolichol + NADP+ <=> Polyprenol + NADPH + H+ (R12299, EC 1.3.1.94). Catalysed by 3-oxo-5-alpha-steroid 4-dehydrogenase 3 / polyprenol reductase: srd5a3 (124377361).
  Polyprenol => ditrans,polycis-Polyprenal. Polyprenol + NAD+ <=> ditrans,polycis-Polyprenal + NADH + H+ (R13402, EC 1.1.1.441). Catalysed by polyprenol dehydrogenase [NAD(P)H]: dhrsx (124378130), 124379833.
  ditrans,polycis-Polyprenal => Dolichal. Dolichal + NADP+ <=> ditrans,polycis-Polyprenal + NADPH + H+ (R13444, EC 1.3.1.94). Catalysed by 3-oxo-5-alpha-steroid 4-dehydrogenase 3 / polyprenol reductase: srd5a3.
  Dolichal => Dolichol. Dolichol + NADP+ <=> Dolichal + NADPH + H+ (R13403, EC 1.1.1.441). Catalysed by polyprenol dehydrogenase [NAD(P)H]: dhrsx, 124379833.

Interactions and regulation (reference wiring, genes placed by orthology):
  Key: -> activation, -| inhibition, => induced expression, =| repressed expression, --- binding, -+- dissociation, ..> indirect effect, -/- lost interaction, ... state change.
  man1b1b/man1b1a is linked to man1a1/man1a2/124403718 [MAN1A_C] (relation type not given)
  man1a1/man1a2/124403718 [MAN1A_C] is linked to mgat1b/mgat1a (relation type not given)

Other genes on the map:
  st6gal2a (124381199): beta-galactoside alpha-2,6-sialyltransferase 2 [K00779; EC 2.4.3.1]
  st6gal2b (124395090): beta-galactoside alpha-2,6-sialyltransferase 2b isoform X1 [K00779; EC 2.4.3.1]

Modules complete in this genome:
  N-glycan precursor biosynthesis (M00055)
  N-glycan precursor trimming (M00073)
  N-glycan biosynthesis, complex type (M00075)
